L-methionine biosynthesis via salvage pathway in Heyndrickxia shackletonii

Class: Amino-acid biosynthesis. Proteins placed by automatic annotation (unreviewed entries).

Sub-pathway: S-methyl-5-thio-alpha-D-ribose 1-phosphate from S-methyl-5'-thioadenosine (hydrolase route)
Step 1 of 2: adenosylhomocysteine nucleosidase (EC 3.2.2.9); methylthioadenosine nucleosidase (EC 3.2.2.16). Genes: mtnN (AN964_08130, A0A0Q3TIL6)
  S-methyl-5'-thioadenosine + H2O = 5-(methylsulfanyl)-D-ribose + adenine [RHEA:13617]
  5'-deoxyadenosine + H2O = 5-deoxy-D-ribose + adenine [RHEA:29859]
  S-adenosyl-L-homocysteine + H2O = S-(5-deoxy-D-ribos-5-yl)-L-homocysteine + adenine [RHEA:17805]
Step 2 of 2: S-methyl-5-thioribose kinase (EC 2.7.1.100). Genes: mtnK (AN964_15900, A0A0Q3WZG8)
  5-(methylsulfanyl)-D-ribose + ATP = 5-(methylsulfanyl)-alpha-D-ribose 1-phosphate + ADP + H(+) [RHEA:22312]

Sub-pathway: L-methionine from S-methyl-5-thio-alpha-D-ribose 1-phosphate
Step 1 of 6: S-methyl-5-thioribose-1-phosphate isomerase (EC 5.3.1.23). Genes: mtnA (AN964_15905, A0A0Q3TLK1)
  5-(methylsulfanyl)-alpha-D-ribose 1-phosphate = 5-(methylsulfanyl)-D-ribulose 1-phosphate [RHEA:19989]
Step 2 of 6: methylthioribulose 1-phosphate dehydratase (EC 4.2.1.109). Genes: mtnB (AN964_15875, A0A0Q3TLI3)
  5-(methylsulfanyl)-D-ribulose 1-phosphate = 5-methylsulfanyl-2,3-dioxopentyl phosphate + H2O [RHEA:15549]
Step 3 of 6: 2,3-diketo-5-methylthiopentyl-1-phosphate enolase (EC 5.3.2.5). Genes: mtnW (AN964_15885, A0A0Q3WZL0)
  5-methylsulfanyl-2,3-dioxopentyl phosphate = 2-hydroxy-5-methylsulfanyl-3-oxopent-1-enyl phosphate [RHEA:18769]
Step 4 of 6: 2-hydroxy-3-keto-5-methylthiopentenyl-1-phosphate phosphatase (EC 3.1.3.87). Genes: mtnX (AN964_15880, A0A0Q3TM93)
  2-hydroxy-5-methylsulfanyl-3-oxopent-1-enyl phosphate + H2O = 1,2-dihydroxy-5-(methylsulfanyl)pent-1-en-3-one + phosphate [RHEA:14481]
Step 5 of 6: acireductone dioxygenase (Ni(2+)-requiring) (EC 1.13.11.53); acireductone dioxygenase (Fe(2+)-requiring) (EC 1.13.11.54). Genes: mtnD (AN964_15870, A0A0Q3WZ52)
  1,2-dihydroxy-5-(methylsulfanyl)pent-1-en-3-one + O2 = 3-(methylsulfanyl)propanoate + CO + formate + 2 H(+) [RHEA:14161]
  1,2-dihydroxy-5-(methylsulfanyl)pent-1-en-3-one + O2 = 4-methylsulfanyl-2-oxobutanoate + formate + 2 H(+) [RHEA:24504]
